Organism: Coffea canephora
Source: MapMan bin assignment (PLAZA 5.0)

Component (1):
Cc06_g07300

Component (1):
Cc06_g07320

MapMan bin: RNA processing > mRNA silencing > transacting siRNA pathway > DRB4-DRB7.1 dsRNA-binding regulator complex
Identifier: 16.9.1.4
Parent bin: RNA processing > mRNA silencing > transacting siRNA pathway
Child terms with annotated genes: RNA processing > mRNA silencing > transacting siRNA pathway > DRB4-DRB7.1 dsRNA-binding regulator complex > component DRB4 (1); RNA processing > mRNA silencing > transacting siRNA pathway > DRB4-DRB7.1 dsRNA-binding regulator complex > component DRB7 (1)
